# Carotenoid biosynthesis - Desulfatibacillum aliphaticivorans
KEGG pathway dal00906
Organism: Desulfatibacillum aliphaticivorans (Prokaryotes > Bacteria > Thermodesulfobacteriota > Desulfatibacillum)
Genes are placed on KEGG's reference pathway by orthology. The organism may not use every step.
Class: Metabolism > Metabolism of terpenoids and polyketides

Reactions:
  15-cis-Phytoene => 15,9'-dicis-Phytofluene. 15-cis-Phytoene + Plastoquinone <=> 15,9'-dicis-Phytofluene + Plastoquinol (R09653, EC 1.3.5.5). Catalysed by 15-cis-phytoene desaturase: Dalk_4051.
  15,9'-dicis-Phytofluene => 9,15,9'-tricis-zeta-Carotene. 15,9'-dicis-Phytofluene + Plastoquinone <=> 9,15,9'-tricis-zeta-Carotene + Plastoquinol (R09654, EC 1.3.5.5). Catalysed by 15-cis-phytoene desaturase: Dalk_4051.
  all-trans-Phytofluene => all-trans-zeta-Carotene. all-trans-Phytofluene + Acceptor <=> all-trans-zeta-Carotene + Reduced acceptor (R04787, EC 1.3.5.5). Catalysed by 15-cis-phytoene desaturase: Dalk_4051.
  15-cis-Phytoene => all-trans-Phytofluene. all-trans-Phytoene + Acceptor <=> all-trans-Phytofluene + Reduced acceptor (R04786, EC 1.3.5.5). Catalysed by 15-cis-phytoene desaturase: Dalk_4051.
